Organism: Thermosinus thermophiluss DSM 23256. Proteins placed by automatic annotation (unreviewed entries).

Sub-pathway: 3-deoxy-D-manno-octulosonate from D-ribulose 5-phosphate
Step 2 of 3: 3-deoxy-8-phosphooctulonate synthase (EC 2.5.1.55). Genes: kdsA (SAMN05660235_02529, A0A1G7NEG2)
  D-arabinose 5-phosphate + phosphoenolpyruvate + H2O = 3-deoxy-alpha-D-manno-2-octulosonate-8-phosphate + phosphate [RHEA:14053]

Pathway: 3-deoxy-D-manno-octulosonate biosynthesis (carbohydrate biosynthesis) in Thermosinus thermophiluss DSM 23256.
